iso-bile acids biosynthesis I in Candidatus Gallimonas intestinigallinarum
Subsystem of SRR22360831_bin.6 (ParkinsonLab/Chicken_microbiome), a genome-scale metabolic model of Candidatus Gallimonas intestinigallinarum. It holds 4 reactions and 1 gene.

1. 3alpha-Hydroxy-5beta-cholanate:NAD+ oxidoreductase (rxn02890_c0), EC 1.1.1.52
   NAD + Lithocholate ⇌ H+ + NADH + 3-Oxo-5beta-cholanate  (cytosol)
   Genes: k141_50914_1513_41

2. 3,7,12-trioxo-5beta-cholanate dehydrogenase (rxn21854_c0), EC 1.1.1.52
   NAD + Cholate ⇌ H+ + NADH + (5beta,7alpha,12alpha)-7,12-dihydroxy-3-oxocholan-24-oate  (cytosol)
   Genes: k141_50914_1513_41

3. 3alpha-hydroxycholanate dehydrogenase (NAD+) utilizing DCA (rxn45097_c0), EC 1.1.1.52
   NAD + Deoxycholate ⇌ H+ + NADH + (5beta,12alpha)-12-hydroxy-3-oxocholan-24-oate  (cytosol)
   Genes: k141_50914_1513_41

4. 3-alpha hydroxysteroid dehydrogenase, NAD+ dependent (rxn90075_c0), EC 1.1.1.52
   NAD [cytosol] + Cholate [extracellular space] ⇌ H+ [cytosol] + NADH [cytosol] + (5beta,7alpha,12alpha)-7,12-dihydroxy-3-oxocholan-24-oate [extracellular space]
   Genes: k141_50914_1513_41